A KEGG organism pathway
Organism: Dermacoccus abyssi (Prokaryotes > Bacteria > Actinomycetota > Dermacoccus)
Derived from the reference map by orthology, which does not show that the pathway is active here.

[Reactions]
(6Z,9Z,12Z,15Z,18Z,21Z)-Tetracosahexaenoyl-CoA => (2E,6Z,9Z,12Z,15Z,18Z,21Z)-Tetracosaheptaenoyl-CoA. (6Z,9Z,12Z,15Z,18Z,21Z)-Tetracosahexaenoyl-CoA + Oxygen <=> (2E,6Z,9Z,12Z,15Z,18Z,21Z)-Tetracosaheptaenoyl-CoA + Hydrogen peroxide (R07934, EC 1.3.3.6). Catalysed by acyl-CoA oxidase: FV141_03035.
(6Z,9Z,12Z,15Z,18Z)-Tetracosapentaenoyl-CoA => (2E,6Z,9Z,12Z,15Z,18Z)-Tetracosahexaenoyl-CoA. (6Z,9Z,12Z,15Z,18Z)-Tetracosapentaenoyl-CoA + Oxygen <=> (2E,6Z,9Z,12Z,15Z,18Z)-Tetracosahexaenoyl-CoA + Hydrogen peroxide (R07950, EC 1.3.3.6). Catalysed by acyl-CoA oxidase: FV141_03035.
Palmitoyl-CoA => Hexadecanoic acid. Palmitoyl-CoA + H2O <=> CoA + Hexadecanoic acid (R01274, EC 3.1.2.2, 3.1.2.20, 3.1.2.-). Catalysed by acyl-CoA thioesterase I: FV141_04085; acyl-CoA thioesterase II: FV141_04655.
Links Stearoyl-CoA and Oleoyl-CoA. Stearoyl-CoA + NADPH + H+ + Oxygen <=> Oleoyl-CoA + NADP+ + 2 H2O (R12048, EC 1.14.19.-). Catalysed by NADPH-dependent stearoyl-CoA 9-desaturase: FV141_04900, FV141_12720; stearoyl-CoA 9-desaturase NADPH oxidoreductase: FV141_12715, FV141_04895.

This pathway is Biosynthesis of unsaturated fatty acids - Dermacoccus abyssi.
KEGG pathway day01040
Class: Metabolism > Lipid metabolism
